Pathway: Styrene degradation - Flavobacterium channae
KEGG pathway fcb00643
Organism: Flavobacterium channae (Prokaryotes > Bacteria > Bacteroidota > Flavobacterium)
The steps and any description are KEGG's general ones. This genome's genes are matched to them by orthology.
Only part of this genome's gene assignments is listed here.
Class: Metabolism > Xenobiotics biodegradation and metabolism

[Reactions]
Homogentisate => 4-Maleylacetoacetate. Homogentisate + Oxygen <=> 4-Maleylacetoacetate (R02519, EC 1.13.11.5). Catalysed by homogentisate 1,2-dioxygenase: LOS89_00540.
4-Fumarylacetoacetate => Fumarate + Acetoacetate. Acetoacetate + Fumarate <=> 4-Fumarylacetoacetate + H2O (R01364, EC 3.7.1.2). Catalysed by fumarylacetoacetase: fahA (LOS89_08255).
Phenylacetonitrile => Phenylacetic acid. Phenylacetonitrile + 2 H2O <=> Phenylacetic acid + Ammonia (R07855, EC 3.5.5.1). Catalysed by nitrilase: LOS89_06215.
